A KEGG organism pathway
Organism: Sulfurihydrogenibium azorense (Prokaryotes > Bacteria > Aquificota > Sulfurihydrogenibium)
Genes are placed on KEGG's reference pathway by orthology. The organism may not use every step.

## Reactions
* D-Glucose 1-phosphate => dTDP-glucose. dTTP + D-Glucose 1-phosphate <=> Diphosphate + dTDP-glucose (R02328, EC 2.7.7.24). Catalysed by glucose-1-phosphate thymidylyltransferase: rfbA (SULAZ_0360).
* dTDP-glucose => dTDP-4-oxo-6-deoxy-D-glucose. dTDP-glucose <=> dTDP-4-oxo-6-deoxy-D-glucose + H2O (R06513, EC 4.2.1.46). Catalysed by dTDP-glucose 4,6-dehydratase: rfbB (SULAZ_0364).

## Compounds on the reference map, across all species
D-Glucose 1-phosphate; dTDP-glucose; dTDP-4-amino-4,6-dideoxy-D-glucose; Acarbose; dTDP-4-oxo-6-deoxy-D-glucose; Validamycin A; 2-epi-5-epi-Valiolone; 2-epi-5-epi-Valiolone 7-phosphate; 5-epi-Valiolone 7-phosphate; 5-epi-Valiolone; 2-Keto-5-epi-valiolone; Valienone; Valienone 7-phosphate; Salbostatin; Cetoniacytone A; Validoxylamine A; alpha-D-Sedoheptulopyranose 7-phosphate; Acarbose 7IV-phosphate; 5-epi-Valiolol 7-phosphate; 1-epi-Valienol 7-phosphate; 1,7-Diphospho-1-epi-valienol; NDP-1-epi-valienol 7-phosphate; dTDP-acarviose-7-phosphate; 1-epi-Valienol 1-phosphate; NDP-1-epi-valienol; Salbostatin 6'-phosphate; Validamine 7-phosphate; Validone 7-phosphate; Validoxylamine A 7'-phosphate; 2-Amino-5-epi-valiolone; 2-Aminovalienone; Cetoniacytone B; Validamycin B; Valienol 1-phosphate; GDP-valienol; Valienol 7-phosphate

Name of this pathway: Acarbose and validamycin biosynthesis - Sulfurihydrogenibium azorense
KEGG pathway saf00525
Class: Metabolism > Biosynthesis of other secondary metabolites

## Related pathways
* Pentose phosphate pathway; Amino sugar and nucleotide sugar metabolism
